Organism: Oryza sativa ssp. indica
Source: MapMan bin assignment (PLAZA 5.0)

Light (46):
OsR498G0100246800.01, OsR498G0100279000.01, OsR498G0100290000.01, OsR498G0100694000.01, OsR498G0101926500.01, OsR498G0102568600.01, OsR498G0202982300.01, OsR498G0203176200.01, OsR498G0203997700.01, OsR498G0204103500.01, OsR498G0204159700.01, OsR498G0204349900.01, OsR498G0204616600.01, OsR498G0204846000.01, OsR498G0305659300.01, OsR498G0305797300.01, OsR498G0306633100.01, OsR498G0306787500.01, OsR498G0306945000.01, OsR498G0306980400.01, OsR498G0307058300.01, OsR498G0307227200.01, OsR498G0408003600.01, OsR498G0408230800.01, OsR498G0408525300.01,
OsR498G0408609900.01, OsR498G0408676900.01, OsR498G0509702300.01, OsR498G0510671900.01, OsR498G0511371600.01, OsR498G0612093100.01, OsR498G0612891500.01, OsR498G0613088000.01, OsR498G0613111800.01, OsR498G0613229200.01, OsR498G0713498100.01, OsR498G0713535000.01, OsR498G0713680600.01, OsR498G0816351900.01, OsR498G0816537200.01, OsR498G0917757000.01, OsR498G0917783800.01, OsR498G1119277300.01, OsR498G1120027100.01, OsR498G1120324400.01, OsR498G1222083900.01

Symbiont (26):
OsR498G0306697700.01, OsR498G0511250600.01, OsR498G0101870300.01, OsR498G0305173400.01, OsR498G0101063500.01, OsR498G0612979800.01, OsR498G0917916500.01, OsR498G0305625300.01, OsR498G1119755000.01, OsR498G1120205600.01, OsR498G0714619600.01, OsR498G0511082800.01, OsR498G0713671700.01, OsR498G0100476600.01, OsR498G1018710900.01, OsR498G0917409300.01, OsR498G0203139900.01, OsR498G0307005200.01, OsR498G0408827100.01, OsR498G0306171000.01, OsR498G0307353700.01, OsR498G0305276100.01, OsR498G0100502100.01, OsR498G0102414000.01, OsR498G0101687800.01,
OsR498G0102530900.01

Virus (15):
OsR498G0203413500.01, OsR498G0204410700.01, OsR498G0204544100.01, OsR498G0204713000.01, OsR498G0204721900.01, OsR498G0205026300.01, OsR498G0305135800.01, OsR498G0305411200.01, OsR498G0306394200.01, OsR498G0408981700.01, OsR498G0612017400.01, OsR498G0713360800.01, OsR498G0713482500.01, OsR498G0815638800.01, OsR498G1019105700.01

Carbon dioxide (6):
OsR498G0101624900.01, OsR498G0306549800.01, OsR498G0307399200.01, OsR498G0511394600.01, OsR498G0613026300.01, OsR498G1221987400.01

Gravity (12):
OsR498G1120166100.01, OsR498G0611965600.01, OsR498G0204745100.01, OsR498G0917539200.01, OsR498G0101105500.01, OsR498G0102752500.01, OsR498G1220851500.01, OsR498G1119347500.01, OsR498G0509574900.01, OsR498G0306160000.01, OsR498G0714661100.01, OsR498G0306272800.01

Temperature (19):
OsR498G0101255700.01, OsR498G0102064700.01, OsR498G0102627800.01, OsR498G0202865400.01, OsR498G0203030300.01, OsR498G0203098600.01, OsR498G0305683000.01, OsR498G0305797300.01, OsR498G0306246900.01, OsR498G0307078700.01, OsR498G0307383900.01, OsR498G0408871700.01, OsR498G0409221600.01, OsR498G0409292800.01, OsR498G0511196000.01, OsR498G0613170800.01, OsR498G0815110000.01, OsR498G0815381500.01, OsR498G1120244700.01

Drought (2):
OsR498G0204698800.01, OsR498G0202933800.01

Salinity (13):
OsR498G0510987100.01 OsR498G1222190200.01 OsR498G0101399300.01 OsR498G0612909400.01 OsR498G0203451400.01 OsR498G0306900900.01 OsR498G0101185600.01 OsR498G1222048100.01 OsR498G0816368200.01 OsR498G0101645600.01 OsR498G0101871100.01 OsR498G0102308200.01 OsR498G0917687600.01

Toxic compounds (24):
OsR498G0100176800.01 OsR498G0100178800.01 OsR498G0102781300.01 OsR498G0202804500.01 OsR498G0203001700.01 OsR498G0305706800.01 OsR498G0305707200.01 OsR498G0305707600.01 OsR498G0305724500.01 OsR498G0407829400.01 OsR498G0409295200.01 OsR498G0510844100.01 OsR498G0611469300.01 OsR498G0613328000.01 OsR498G1019134100.01 OsR498G1120769500.01 OsR498G1221432700.01 OsR498G1221901200.01 OsR498G1221901600.01 OsR498G1221902200.01 OsR498G1221902600.01 OsR498G1221909900.01 OsR498G1221910700.01 OsR498G1221910900.01

Damage (5):
OsR498G0101964500.01, OsR498G0305399100.01, OsR498G0509583500.01, OsR498G0816198200.01, OsR498G0816198400.01

Pathogen (80):
OsR498G0305830700.01, OsR498G1221865700.01, OsR498G0612061600.01, OsR498G0409289200.01, OsR498G0714925200.01, OsR498G1018800400.01, OsR498G0408448500.01, OsR498G0203082600.01, OsR498G0305326300.01, OsR498G0509586800.01, OsR498G0408647100.01, OsR498G0715020300.01, OsR498G0511031400.01, OsR498G0509566700.01, OsR498G0100671100.01, OsR498G0917747400.01, OsR498G1221837800.01, OsR498G0305170100.01, OsR498G0307145300.01, OsR498G0714696400.01, OsR498G0815299300.01, OsR498G1120688900.01, OsR498G0100328800.01, OsR498G1221987100.01, OsR498G1120689300.01,
OsR498G0408690200.01, OsR498G0204123500.01, OsR498G1119553700.01, OsR498G0815887900.01, OsR498G1019092300.01, OsR498G0407681200.01, OsR498G0102249300.01, OsR498G0307298200.01, OsR498G0204862600.01, OsR498G0305669400.01, OsR498G0917786500.01, OsR498G0204006800.01, OsR498G0409460800.01, OsR498G0203912300.01, OsR498G0509566900.01, OsR498G1120697900.01, OsR498G0102177400.01, OsR498G0307292500.01, OsR498G0510698900.01, OsR498G1221864900.01, OsR498G0816499600.01, OsR498G1221866100.01, OsR498G0203539800.01, OsR498G0407680000.01, OsR498G0611911600.01,
OsR498G0408918500.01, OsR498G0205018400.01, OsR498G0306282100.01, OsR498G0204863400.01, OsR498G0510767800.01, OsR498G0511089600.01, OsR498G1120694900.01, OsR498G0102780200.01, OsR498G0511090500.01, OsR498G0305829600.01, OsR498G1019125100.01, OsR498G0102179900.01, OsR498G0917367700.01, OsR498G0307367700.01, OsR498G1221807500.01, OsR498G0305179900.01, OsR498G0917912500.01, OsR498G0816542500.01, OsR498G0714993500.01, OsR498G0305181500.01, OsR498G0204365900.01, OsR498G0917061100.01, OsR498G0714599800.01, OsR498G1120697100.01, OsR498G0203887100.01,
OsR498G0714992800.01, OsR498G0102657500.01, OsR498G0100119500.01, OsR498G1120324700.01, OsR498G0306299600.01

MapMan bin: External stimuli response
Identifier: 26
Child terms with annotated genes: External stimuli response > light (46); External stimuli response > symbiont (26); External stimuli response > virus (15); External stimuli response > carbon dioxide (6); External stimuli response > gravity (12); External stimuli response > temperature (19); External stimuli response > drought (2); External stimuli response > salinity (13); External stimuli response > toxic compounds (24); External stimuli response > damage (5); External stimuli response > pathogen (80)
